Tetrahydrofolate interconversion in Streptomyces oceani

Class: One-carbon metabolism. Proteins placed by automatic annotation (unreviewed entries).

Member: glycine hydroxymethyltransferase (EC 2.1.2.1). Genes: glyA (AN216_02550, A0A1E7KP15)
  (6R)-5,10-methylene-5,6,7,8-tetrahydrofolate + glycine + H2O = (6S)-5,6,7,8-tetrahydrofolate + L-serine [RHEA:15481]
Member: methylenetetrahydrofolate reductase (NADH) (EC 1.5.1.54); methylenetetrahydrofolate reductase [NAD(P)H] (EC 1.5.1.20). Genes: AN216_16565 (A0A1E7KCK3)
  (6S)-5-methyl-5,6,7,8-tetrahydrofolate + NAD(+) = (6R)-5,10-methylene-5,6,7,8-tetrahydrofolate + NADH + H(+) [RHEA:19821]
Member: methenyltetrahydrofolate cyclohydrolase (EC 3.5.4.9); methylenetetrahydrofolate dehydrogenase (NADP(+)) (EC 1.5.1.5). Genes: folD (AN216_10905, A0A1E7KI69)
  (6R)-5,10-methenyltetrahydrofolate + H2O = (6R)-10-formyltetrahydrofolate + H(+) [RHEA:23700]
  (6R)-5,10-methylene-5,6,7,8-tetrahydrofolate + NADP(+) = (6R)-5,10-methenyltetrahydrofolate + NADPH [RHEA:22812]
